# Antigen processing and presentation - Vulpes lagopus (Arctic fox)
KEGG pathway vlg04612
Organism: Vulpes lagopus (Arctic fox) (Eukaryotes > Animals > Mammals > Carnivora)
Derived from the reference map by orthology, which does not show that the pathway is active here.
Class: Organismal Systems > Immune system

[Interactions and regulation (reference wiring, genes placed by orthology)]
* IFNG activates PSME1/PSME2/PSME3.
* TNF activates PSME1/PSME2/PSME3.
* TAPBP binds 121471640 [MHC1] group (121471640 [MHC1], 121489374 [MHC1], 121489381 [MHC1], 121501728 [MHC1]) and TAP1/TAP2.
* 121471640 [MHC1] group changes state to 121471640 [MHC1] group.
* 121471640 [MHC1] group activates KLRD1/121479736 [KLRC1]/121480117 [KLRC1].
* CD8A/CD8B binds 121471640 [MHC1] group.
* LGMN activates CD74.
* CD74 changes state to CD74.
* CTSB group (CTSB, CTSL, CTSV, CTSS, 121483019 [CTSL], 121484184 [CTSL]) activates CD74.
* 121471276 [MHC2] group (121471276 [MHC2], 121471845 [MHC2], 121473937 [MHC2], 121474464 [MHC2], 121486869 [MHC2], 121494772 [MHC2], 121498409 [MHC2], 121498441 [MHC2], 121499713 [MHC2], 121501638 [MHC2]) activates CD74.
* CD4 binds 121471276 [MHC2] group.
* CIITA activates RFX5/RFXANK/RFXAP, CREB1 and NFYA/NFYC/121473457 [NFYB].
* 121471276 [MHC2] group changes state to 121471276 [MHC2] group.

[Genes]
* CTSB (121496786): cathepsin B isoform X1 [K01363; EC 3.4.22.1]
* CTSL (121478216): LOW QUALITY PROTEIN: procathepsin L [K01365; EC 3.4.22.15]
* 121483019: procathepsin L-like [K01365; EC 3.4.22.15]
* 121484184: procathepsin L-like [K01365; EC 3.4.22.15]
* CTSV (121485705): cathepsin L2 [K01365; EC 3.4.22.15]
* CTSS (121492130): cathepsin S [K01368; EC 3.4.22.27]
* LGMN (121493012): legumain [K01369; EC 3.4.22.34]
* TNF (121500453): tumor necrosis factor [K03156]
* HSPA1L (121473836): heat shock 70 kDa protein 1-like [K03283]
* 121474768: LOW QUALITY PROTEIN: heat shock cognate 71 kDa protein-like [K03283]
* 121482391: LOW QUALITY PROTEIN: heat shock cognate 71 kDa protein-like [K03283]
* HSPA1A (121489039): heat shock 70 kDa protein 1A [K03283]
* 121489045: heat shock 70 kDa protein 1 [K03283]
* 121492139: LOW QUALITY PROTEIN: heat shock cognate 71 kDa protein-like [K03283]
* 121495586: LOW QUALITY PROTEIN: heat shock cognate 71 kDa protein-like [K03283]
* HSPA8 (121499687): heat shock cognate 71 kDa protein [K03283]
* 121480727: molecular chaperone HtpG [K04079]
* 121483956: molecular chaperone HtpG [K04079]
* HSP90AA1 (121493509): molecular chaperone HtpG [K04079]
* HSP90AB1 (121494488): molecular chaperone HtpG [K04079]
* IFNG (121491993): interferon gamma [K04687]
* TAP1 (121497333): antigen peptide transporter 1 [K05653; EC 7.4.2.14]
* TAP2 (121494754): antigen peptide transporter 2 [K05654; EC 7.4.2.14]
* CREB1 (121480493): cyclic AMP-responsive element-binding protein 1 isoform X1 [K05870]
* CD4 (121479658): T-cell surface glycoprotein CD4 [K06454]
* CD8A (121490552): T-cell surface glycoprotein CD8 alpha chain [K06458]
* CD8B (121491518): T-cell surface glycoprotein CD8 beta chain [K06459]
* CD74 (121488105): HLA class II histocompatibility antigen gamma chain isoform X1 [K06505]
* KLRD1 (121479728): natural killer cells antigen CD94 isoform X1 [K06516]
* 121479736: NKG2-F type II integral membrane protein-like [K06541]
* 121480117: NKG2-A/NKG2-B type II integral membrane protein-like [K06541]
* PSME1 (121493890): proteasome activator subunit 1 (PA28 alpha) [K06696]
* PSME2 (121493251): proteasome activator subunit 2 (PA28 beta) [K06697]
* PSME3 (121472883): proteasome activator subunit 3 (PA28 gamma) [K06698]
* 121471640: class I histocompatibility antigen, Gogo-OKO alpha chain-like [K06751]
* 121489374: DLA class I histocompatibility antigen, A9/A9 alpha chain-like isoform X1 [K06751]
* 121489381: DLA class I histocompatibility antigen, A9/A9 alpha chain-like isoform X1 [K06751]
* 121501728: LOW QUALITY PROTEIN: DLA class I histocompatibility antigen, A9/A9 alpha chain-like [K06751]
* 121471276: SLA class II histocompatibility antigen, DQ haplotype D alpha chain-like [K06752]
* 121471845: RLA class II histocompatibility antigen, DP alpha-1 chain [K06752]
* 121473937: HLA class II histocompatibility antigen, DR alpha chain [K06752]
* 121474464: SLA class II histocompatibility antigen, DQ haplotype C beta chain-like [K06752]
* 121486869: LOW QUALITY PROTEIN: HLA class II histocompatibility antigen, DP beta 1 chain [K06752]
* 121494772: HLA class II histocompatibility antigen, DO beta chain-like [K06752]
* 121498409: HLA class II histocompatibility antigen, DM alpha chain isoform X1 [K06752]
* 121498441: HLA class II histocompatibility antigen, DO alpha chain [K06752]
* 121499713: DLA class II histocompatibility antigen, DR-1 beta chain [K06752]
* 121501638: HLA class II histocompatibility antigen, DM beta chain [K06752]
* CANX (121494334): calnexin [K08054]
* B2M (121485441): beta-2-microglobulin [K08055]
* PDIA3 (121484725): protein disulfide-isomerase A3 [K08056; EC 5.3.4.1]
* CALR (121495514): calreticulin [K08057]
* TAPBP (121498294): TAP binding protein (tapasin) [K08058]
* IFI30 (121494158): interferon, gamma-inducible protein 30 [K08059]
* CIITA (121487372): MHC class II transactivator isoform X1 [K08060; EC 2.7.11.1]
* RFX5 (121492079): regulatory factor X 5 [K08061]
* RFXANK (121495346): regulatory factor X-associated ankyrin-containing protein [K08062]
* RFXAP (121497710): regulatory factor X-associated protein [K08063]
* NFYA (121486162): nuclear transcription factor Y, alpha [K08064]
* 121473457: nuclear transcription Y subunit beta [K08065]
* NFYC (121481230): nuclear transcription factor Y, gamma [K08066]
* HSPA4 (121494820): heat shock 70kDa protein 4 [K09489]
* HSPA5 (121473875): endoplasmic reticulum chaperone BiP [K09490; EC 5.6.1.10]
* HSPA2 (121493805): heat shock-related 70 kDa protein 2 [K26598]
* TAPBPL (121480340): tapasin-related protein [K28445]
